S-adenosyl-L-methionine biosynthesis in Anopheles dirus

Class: Amino-acid biosynthesis. Proteins placed by automatic annotation (unreviewed entries).

Sub-pathway: S-adenosyl-L-methionine from L-methionine
Step 1 of 1: methionine adenosyltransferase (EC 2.5.1.6). Genes: ADIR006070 (A0A182NEK5)
  L-methionine + ATP + H2O = S-adenosyl-L-methionine + phosphate + diphosphate [RHEA:21080]
